EMBL GEMs Vibrio ostreicida UCD KL16: Alternate Carbon Metabolism
Organism: Vibrio ostreicida UCD KL16
72 reactions and 59 genes.
The model file names no subsystems; reactions are grouped by the subsystem or pathway that their identifiers have in BiGG, VMH, KEGG or MetaCyc, so a group may be only a fragment of its pathway.

1. Arabinose-5-phosphate isomerase, EC 5.3.1.13
   D-Ribulose 5-phosphate <-> D-Arabinose 5-phosphate  (cytosol)
   Genes: WP_076590712.1

2. Alpha-amylase
   1,4-alpha-D-glucan -> Maltohexaose  (cytosol)
   Genes: WP_076588506.1

3. Amylomaltase (maltohexaose), EC 2.4.1.25
   Maltose + Maltohexaose -> D-Glucose + Maltoheptaose  (cytosol)
   Genes: WP_076588334.1

4. Maltodextrin phosphorylase (maltoheptaose), EC 2.4.1.1
   Maltoheptaose + Phosphate <-> D-Glucose 1-phosphate + Maltohexaose  (cytosol)
   Genes: WP_076588332.1

5. Maltodextrin phosphorylase (maltopentaose), EC 2.4.1.1
   Maltopentaose + Phosphate <-> D-Glucose 1-phosphate + Maltotetraose  (cytosol)
   Genes: WP_076588332.1

6. Maltodextrin phosphorylase (maltohexaose), EC 2.4.1.1
   Maltohexaose + Phosphate <-> D-Glucose 1-phosphate + Maltopentaose  (cytosol)
   Genes: WP_076588332.1

7. Phosphoglucomutase, EC 5.4.2.5
   D-Glucose 1-phosphate <-> D-Glucose 6-phosphate  (cytosol)
   Genes: WP_076585634.1 or WP_076585719.1 or WP_076588645.1 or WP_076588990.1

8. Amylomaltase (maltopentaose), EC 2.4.1.25
   Maltose + Maltopentaose -> D-Glucose + Maltohexaose  (cytosol)
   Genes: WP_076588334.1

9. Amylomaltase (maltotetraose), EC 2.4.1.25
   Maltose + Maltotetraose -> D-Glucose + Maltopentaose  (cytosol)
   Genes: WP_076588334.1

10. Maltodextrin glucosidase (maltotetraose)
   H2O + Maltotetraose -> D-Glucose + Maltotriose  (cytosol)

11. Amylomaltase (maltotriose), EC 2.4.1.25
   Maltose + Maltotriose -> D-Glucose + Maltotetraose  (cytosol)
   Genes: WP_076588334.1

12. Maltodextrin glucosidase (maltotriose), EC 3.2.1.20
   H2O + Maltotriose -> D-Glucose + Maltose  (cytosol)

13. N-acetylmuramate 6-phosphate hydrolase, EC 4.2.1.126
   N-acetylmuramate 6-phosphate + H2O -> N-Acetyl-D-glucosamine 6-phosphate + D-Lactate  (cytosol)
   Genes: WP_076590094.1

14. N-acetylglucosamine-6-phosphate deacetylase, EC 3.5.1.25
   N-Acetyl-D-glucosamine 6-phosphate + H2O -> Acetate + D-Glucosamine 6-phosphate  (cytosol)
   Genes: WP_076585654.1

15. Glucosamine-6-phosphate deaminase, EC 3.5.99.6
   D-Glucosamine 6-phosphate + H2O -> D-Fructose 6-phosphate + Ammonium  (cytosol)
   Genes: WP_076588501.1

16. Mannitol-1-phosphate 5-dehydrogenase, EC 1.1.1.17
   D-Mannitol 1-phosphate + NAD+ <-> D-Fructose 6-phosphate + H+ + NADH  (cytosol)
   Genes: WP_076586042.1

17. Mannose-6-phosphate isomerase, EC 5.3.1.8
   D-Mannose 6-phosphate <-> D-Fructose 6-phosphate  (cytosol)
   Genes: WP_076587082.1

18. Alcohol dehydrogenase (glycerol), EC 1.1.1.72
   D-Glyceraldehyde + H+ + NADH <-> Glycerol + NAD+  (cytosol)
   Genes: WP_076590138.1

19. Glycerol kinase, EC 2.7.1.30
   ATP + Glycerol -> ADP + Glycerol 3-phosphate + H+  (cytosol)
   Genes: WP_076588790.1

20. Glycerol-3-phosphate dehydrogenase (NADP), EC 1.1.1.94
   Glycerol 3-phosphate + NADP+ <-> Dihydroxyacetone phosphate + H+ + NADPH  (cytosol)
   Genes: WP_076588951.1

21. Alkaline phosphatase, EC 3.1.3.2
   Dihydroxyacetone phosphate + H2O -> Dihydroxyacetone + Phosphate  (cytosol)
   Genes: WP_076587238.1

22. Tagatose-bisphosphate aldolase, EC 4.1.2.40
   D-Tagatose 1,6-biphosphate <-> Dihydroxyacetone phosphate + Glyceraldehyde 3-phosphate  (cytosol)

23. Glycerol-3-phosphatase, EC 3.1.3.21
   Glycerol 3-phosphate + H2O -> Glycerol + Phosphate  (cytosol)
   Genes: WP_076588411.1

24. Aldehyde dehydrogenase (propanal, NADP)
   H2O + NADP+ + Propanal -> 2 H+ + NADPH + Propionate (n-C3:0)  (cytosol)
   Genes: WP_076590117.1

25. Acetate-CoA ligase (ADP-forming), EC 6.2.1.13
   ATP + CoA + Propionate (n-C3:0) -> ADP + Phosphate + Propanoyl-CoA  (cytosol)
   Genes: WP_076589883.1

26. 2-methylcitrate synthase, EC 2.3.3.5
   H2O + Oxaloacetate + Propanoyl-CoA -> 2-Methylcitrate + CoA + H+  (cytosol)
   Genes: WP_076589292.1

27. 2-methylcitrate dehydratase, EC 4.2.1.79
   2-Methylcitrate -> Cis-2-Methylaconitate + H2O  (cytosol)

28. 2-methylisocitrate dehydratase, EC 4.2.1.99
   Cis-2-Methylaconitate + H2O <-> Methylisocitrate  (cytosol)
   Genes: WP_076586174.1 or WP_076589291.1

29. Methylisocitrate lyase, EC 4.1.3.30
   Methylisocitrate <-> Pyruvate + Succinate  (cytosol)
   Genes: WP_076589293.1

30. Phosphate acetyltransferase, EC 2.3.1.8
   Phosphate + Propanoyl-CoA -> CoA + Propanoyl phosphate  (cytosol)
   Genes: WP_076585021.1

31. Propionate kinase, EC 2.7.2.15
   ADP + Propanoyl phosphate <-> ATP + Propionate (n-C3:0)  (cytosol)
   Genes: WP_076588850.1

32. Aldehyde dehydrogenase (butanal, NAD)
   Butanal + H2O + NAD+ -> Butyrate (n-C4:0) + 2 H+ + NADH  (cytosol)
   Genes: WP_076585742.1

33. L-fucose isomerase, EC 5.3.1.3
   D Arabinose <-> D-Ribulose  (cytosol)
   Genes: WP_076589504.1

34. Arginine deiminase, EC 3.5.3.6
   L-Arginine + H2O -> L-Citrulline + Ammonium  (cytosol)
   Genes: WP_076589479.1

35. 3,5-cyclic-nucleotide phosphodiesterase
   H2O + Cyclic diguanosine monophosphate -> H+ + 5-Phosphoguanylyl(3->5)guanosine  (cytosol)
   Genes: WP_076584811.1 or WP_076586243.1 or WP_076587768.1 or WP_076589100.1 or WP_076589533.1 or WP_076590112.1 or WP_076590573.1 or WP_076590664.1

36. Diacetylchitobiose-6-phosphate hydrolase
   Diacetylchitobiose-6-phosphate + H2O -> N-Acetyl-D-glucosamine + N-Acetyl-D-glucosamine 6-phosphate  (cytosol)

37. 2,4-dihydroxyhept-2-ene-1,7-dioic acid aldolase, EC 4.1.2.52
   2,4-Dihydroxyhept-2-enedioate -> Pyruvate + Succinic semialdehyde  (cytosol)

38. D(-)-tartrate dehydratase, EC 4.2.1.81
   D-tartrate -> H2O + Oxaloacetate  (cytosol)
   Genes: WP_076589392.1

39. Fatty acid oxidation (Butanoyl-CoA )
   Butanoyl-CoA + FAD + H2O + NAD+ -> Acetoacetyl-CoA + FADH2 + H+ + NADH  (cytosol)
   Genes: WP_076586536.1 and WP_076590507.1

40. Fructose-1-phosphate kinase, EC 2.7.1.56
   ATP + D-Fructose 1-phosphate -> ADP + D-Fructose 1,6-bisphosphate + H+  (cytosol)
   Genes: WP_076588659.1

41. Glycerol-2-phosphate phosphatase, EC 3.1.3.19
   Glycerol 2-phosphate + H2O -> Glycerol + Phosphate  (cytosol)
   Genes: WP_076585942.1

42. Galactitol-1-phosphate dehydrogenase, EC 1.1.1.251, 1.1.1.
   Galactitol 1-phosphate + NAD+ <-> H+ + NADH + D-Tagatose 6-phosphate  (cytosol)

43. Phosphofructokinase, EC 2.7.1.56
   ATP + D-Tagatose 6-phosphate -> ADP + H+ + D-Tagatose 1,6-biphosphate  (cytosol)
   Genes: WP_076588659.1 or WP_076588918.1

44. Hydroxypyruvate reductase (NADH), EC 1.1.1.81
   H+ + Hydroxypyruvate + NADH -> (R)-Glycerate + NAD+  (cytosol)
   Genes: WP_076589495.1 or WP_076589932.1

45. Hydroxypyruvate reductase (NADPH), EC 1.1.1.81
   H+ + Hydroxypyruvate + NADPH -> (R)-Glycerate + NADP+  (cytosol)
   Genes: WP_076589932.1

46. Acetyl-CoA:hexanoate-CoA transferase, EC 2.8.3.8
   Acetyl-CoA + Hexanoate (n-C6:0) -> Acetate + Hexanoyl-CoA (n-C6:0CoA)  (cytosol)

47. Ketoinositol reductase
   Myo-Inositol + NADP+ <-> H+ + NADPH + 2-Inosose  (cytosol)

48. Lactaldehyde dehydrogenase, EC 1.2.1.22
   H2O + L-Lactaldehyde + NAD+ -> 2 H+ + L-Lactate + NADH  (cytosol)
   Genes: WP_076585742.1 or WP_076587274.1 or WP_076590117.1

49. Lacaldehyde reductase (S-propane-1,2-diol forming), EC 1.1.1.77
   H+ + L-Lactaldehyde + NADH <-> (S)-Propane-1,2-diol + NAD+  (cytosol)

50. 2-Oxobutanoate formate lyase, EC 2.3.1.54
   2-Oxobutanoate + CoA -> Formate + Propanoyl-CoA  (cytosol)
   Genes: WP_076584946.1 or (WP_076584946.1 and WP_076584952.1)

51. Phosphoglycolate phosphatase, EC 3.1.3.18
   2-Phosphoglycolate + H2O -> Glycolate + Phosphate  (cytosol)
   Genes: WP_076588926.1

52. Phosphomannomutase, EC 5.4.2.8
   D-Mannose 1-phosphate <-> D-Mannose 6-phosphate  (cytosol)
   Genes: WP_076588990.1 or WP_076589636.1

53. Mannose 6-phosphate phosphatase
   H2O + D-Mannose 6-phosphate -> D-Mannose + Phosphate  (cytosol)
   Genes: WP_076588411.1

54. Hexokinase (D-mannose:ATP), EC 2.7.1.7
   ATP + D-Mannose -> ADP + H+ + D-Mannose 6-phosphate  (cytosol)

55. Phosphopentomutase, EC 5.4.2, 5.4.2.2, 5.4.2.7
   Alpha-D-Ribose 1-phosphate <-> Alpha-D-Ribose 5-phosphate  (cytosol)
   Genes: WP_076586384.1

56. Ribose 5-phosphate phosphatase
   H2O + Alpha-D-Ribose 5-phosphate -> Phosphate + D-Ribose  (cytosol)
   Genes: WP_076588411.1

57. Ribokinase, EC 2.7.1.15
   ATP + D-Ribose -> ADP + H+ + Alpha-D-Ribose 5-phosphate  (cytosol)
   Genes: WP_076589228.1

58. Phosphopentomutase 2 (deoxyribose), EC 5.4.2.7
   2-Deoxy-D-ribose 1-phosphate <-> 2-Deoxy-D-ribose 5-phosphate  (cytosol)
   Genes: WP_076586384.1

59. Deoxyribose-phosphate aldolase, EC 4.1.2.4
   2-Deoxy-D-ribose 5-phosphate -> Acetaldehyde + Glyceraldehyde 3-phosphate  (cytosol)
   Genes: WP_076586380.1

60. Aldehyde dehydrogenase (acetaldehyde, NAD), EC 1.2.1.5
   Acetaldehyde + H2O + NAD+ -> Acetate + 2 H+ + NADH  (cytosol)
   Genes: WP_076585742.1 or WP_076586833.1 or WP_076590117.1

61. Aldehyde dehydrogenase (acetaldehyde, NADP), EC 1.2.1.5
   Acetaldehyde + H2O + NADP+ -> Acetate + 2 H+ + NADPH  (cytosol)
   Genes: WP_076590117.1

62. Sucrose hydrolyzing enzyme, EC 3.2.1.48
   H2O + Sucrose -> D-Fructose + D-Glucose  (cytosol)

63. Hexokinase (D-fructose:ATP), EC 2.7.1.4
   ATP + D-Fructose -> ADP + D-Fructose 6-phosphate + H+  (cytosol)

64. Taurine dioxygenase, EC 1.14.11.17
   2-Oxoglutarate + O2 + Taurine -> Aminoacetaldehyde + CO2 + H+ + Sulfite + Succinate  (cytosol)
   Genes: WP_076584830.1

65. Trehalose-6-phosphate hydrolase, EC 3.2.1.93
   H2O + Alpha,alpha'-Trehalose 6-phosphate -> D-Glucose 6-phosphate + D-Glucose  (cytosol)
   Genes: WP_076586564.1

66. UDP-N-acetyl-D-galactosamine pyrophosphohydrolase (periplasm), EC 3.6.1.45
   H2O + UDP-N-acetyl-D-galactosamine -> N-Acetyl-D-galactosamine 1-phosphate + 2 H+ + UMP  (periplasm)
   Genes: WP_076587543.1

67. UDP-N-acetyl-D-glucosamine pyrophosphohydrolase (periplasm), EC 3.6.1.45
   H2O + UDP-N-acetyl-D-glucosamine -> N-Acetyl-D-glucosamine 1-phosphate + 2 H+ + UMP  (periplasm)
   Genes: WP_076587543.1

68. UDPglucose 4-epimerase, EC 5.1.3.2
   UDPglucose <-> UDPgalactose  (cytosol)
   Genes: WP_076588767.1 or WP_076589011.1

69. UDPgalactose pyrophosphohydrolase, EC 3.6.1.45
   H2O + UDPgalactose -> Alpha-D-Galactose 1-phosphate + 2 H+ + UMP  (periplasm)
   Genes: WP_076587543.1

70. UDPglucose pyrophosphohydrolase, EC 3.6.1.9
   H2O + UDPglucose -> D-Glucose 1-phosphate + 2 H+ + UMP  (periplasm)
   Genes: WP_076587543.1

71. UDP-D-glucuronate pyrophosphohydrolase (periplasm)
   H2O + UDP-D-glucuronate -> D-Glucuronate 1-phosphate + 2 H+ + UMP  (periplasm)
   Genes: WP_076587543.1

72. 3-methyl-2-oxopentanoate dehydrogenase (ferredoxin)
   (S)-3-Methyl-2-oxopentanoate + CoA + Ferredoxin (oxidized form 4:2) <-> CO2 + H+ + 2-Methylbutanoyl-CoA + Ferredoxin (reduced form 4:2)  (cytosol)

Genes: WP_076590712.1, WP_076588506.1, WP_076589883.1, WP_076590094.1, WP_076585654.1, WP_076590138.1, WP_076585742.1, WP_076586833.1, WP_076590117.1, WP_076587238.1, WP_076588334.1, WP_076589504.1, WP_076589479.1, WP_076584811.1, WP_076586243.1, WP_076587768.1, WP_076589100.1, WP_076589533.1, WP_076590112.1, WP_076590573.1, WP_076590664.1, WP_076586380.1, WP_076589392.1, WP_076586536.1, WP_076590507.1, WP_076588659.1, WP_076585942.1, WP_076588951.1, WP_076588411.1, WP_076588501.1, WP_076588790.1, WP_076589495.1, WP_076589932.1, WP_076587274.1, WP_076586042.1, WP_076587082.1, WP_076589293.1, WP_076589292.1, WP_076586174.1, WP_076589291.1, WP_076588332.1, WP_076584946.1, WP_076584952.1, WP_076588918.1, WP_076588926.1, WP_076585634.1, WP_076585719.1, WP_076588645.1, WP_076588990.1, WP_076589636.1, WP_076588850.1, WP_076586384.1, WP_076585021.1, WP_076589228.1, WP_076584830.1, WP_076586564.1, WP_076587543.1, WP_076588767.1, WP_076589011.1